Riboflavin biosynthesis in Gottfriedia solisilvae

Class: Cofactor biosynthesis. Proteins placed by automatic annotation (unreviewed entries).

Sub-pathway: 2-hydroxy-3-oxobutyl phosphate from D-ribulose 5-phosphate
Step 1 of 1: 3,4-dihydroxy-2-butanone-4-phosphate synthase (EC 4.1.99.12); GTP cyclohydrolase II (EC 3.5.4.25). Genes: ribBA (GCM10007380_29180, A0A8J3AMY3)
  D-ribulose 5-phosphate = (2S)-2-hydroxy-3-oxobutyl phosphate + formate + H(+) [RHEA:18457]
  GTP + 4 H2O = 2,5-diamino-6-hydroxy-4-(5-phosphoribosylamino)-pyrimidine + formate + 2 phosphate + 3 H(+) [RHEA:23704]

Sub-pathway: 5-amino-6-(D-ribitylamino)uracil from GTP
Step 2 of 4: diaminohydroxyphosphoribosylaminopyrimidine deaminase (EC 3.5.4.26); 5-amino-6-(5-phosphoribosylamino)uracil reductase (EC 1.1.1.193). Genes: ribD (GCM10007380_29200, A0A8J3AJM5)
  2,5-diamino-6-hydroxy-4-(5-phosphoribosylamino)-pyrimidine + H2O + H(+) = 5-amino-6-(5-phospho-D-ribosylamino)uracil + NH4(+) [RHEA:21868]
  5-amino-6-(5-phospho-D-ribitylamino)uracil + NADP(+) = 5-amino-6-(5-phospho-D-ribosylamino)uracil + NADPH + H(+) [RHEA:17845]

Sub-pathway: riboflavin from 2-hydroxy-3-oxobutyl phosphate and 5-amino-6-(D-ribitylamino)uracil
Step 1 of 2: 6,7-dimethyl-8-ribityllumazine synthase (EC 2.5.1.78). Genes: ribH (GCM10007380_29170, A0A8J3EZV1)
  (2S)-2-hydroxy-3-oxobutyl phosphate + 5-amino-6-(D-ribitylamino)uracil = 6,7-dimethyl-8-(1-D-ribityl)lumazine + phosphate + 2 H2O + H(+) [RHEA:26152]
